Glycerophospholipid metabolism - Butyrivibrio fibrisolvens
KEGG pathway bfi00564
Organism: Butyrivibrio fibrisolvens (Prokaryotes > Bacteria > Clostridia > Butyrivibrio)
Genes are placed on KEGG's reference pathway by orthology. The organism may not use every step.
Class: Metabolism > Lipid metabolism

## Phosphatidylethanolamine (PE) biosynthesis, PA => PS => PE (module M00093, complete in this genome)
1) Phosphatidate => CDP-diacylglycerol. CTP + Phosphatidate <=> Diphosphate + CDP-diacylglycerol (R01799, EC 2.7.7.41). Catalysed by phosphatidate cytidylyltransferase: CIY_20790.
2) CDP-diacylglycerol => Phosphatidylserine. CDP-diacylglycerol + L-Serine <=> CMP + Phosphatidylserine (R01800, EC 2.7.8.8). Catalysed by CDP-diacylglycerol---serine O-phosphatidyltransferase: CIY_27750.
3) Phosphatidylserine => Phosphatidylethanolamine. Phosphatidylserine <=> Phosphatidylethanolamine + CO2 (R02055, EC 4.1.1.65). Catalysed by phosphatidylserine decarboxylase: CIY_29490.

## Further reactions
  sn-Glycero-3-phosphocholine => sn-Glycerol 3-phosphate + Choline. sn-Glycero-3-phosphocholine + H2O <=> Choline + sn-Glycerol 3-phosphate (R01030, EC 3.1.4.46). Catalysed by glycerophosphoryl diester phosphodiesterase: CIY_26420.
  sn-Glycerol 3-phosphate <=> Glycerone phosphate. sn-Glycerol 3-phosphate + NAD+ <=> Glycerone phosphate + NADH + H+ (R00842, EC 1.1.1.94). Catalysed by glycerol-3-phosphate dehydrogenase (NAD(P)+): CIY_20210.
  1-Acyl-sn-glycerol 3-phosphate => Phosphatidate. Phosphatidate + CoA <=> 1-Acyl-sn-glycerol 3-phosphate + Acyl-CoA (R02241, EC 2.3.1.51). Catalysed by 1-acyl-sn-glycerol-3-phosphate acyltransferase: CIY_03980, CIY_18890.
  sn-Glycerol 3-phosphate <=> Glycerone phosphate. sn-Glycerol 3-phosphate + NADP+ <=> Glycerone phosphate + NADPH + H+ (R00844, EC 1.1.1.94). Catalysed by glycerol-3-phosphate dehydrogenase (NAD(P)+): CIY_20210.
  sn-Glycerol 3-phosphate <=> Glycerone phosphate. sn-Glycerol 3-phosphate + FAD <=> Glycerone phosphate + FADH2 (R00848, EC 1.1.5.3). Catalysed by glycerol-3-phosphate dehydrogenase: CIY_02390.
  sn-Glycerol 3-phosphate => 1-Acyl-sn-glycerol 3-phosphate. Acyl phosphate + sn-Glycerol 3-phosphate <=> 1-Acyl-sn-glycerol 3-phosphate + Orthophosphate (R12241, EC 2.3.1.275). Catalysed by acyl phosphate:glycerol-3-phosphate acyltransferase: CIY_20220.
  sn-Glycero-3-phosphoethanolamine => Ethanolamine + sn-Glycerol 3-phosphate. sn-Glycero-3-phosphoethanolamine + H2O <=> Ethanolamine + sn-Glycerol 3-phosphate (R01470, EC 3.1.4.46). Catalysed by glycerophosphoryl diester phosphodiesterase: CIY_26420.
  CDP-diacylglycerol => Phosphatidylglycerophosphate. CDP-diacylglycerol + sn-Glycerol 3-phosphate <=> CMP + Phosphatidylglycerophosphate (R01801, EC 2.7.8.5). Catalysed by CDP-diacylglycerol---glycerol-3-phosphate 3-phosphatidyltransferase: CIY_18510.
  Phosphatidylglycerophosphate => Phosphatidylglycerol. Phosphatidylglycerophosphate + H2O <=> Phosphatidylglycerol + Orthophosphate (R02029, EC 3.1.3.27). Catalysed by phosphatidylglycerophosphatase: CIY_10300.

## Other genes on the map
  CIY_01940: Lysophospholipase [K01048; EC 3.1.1.5]

## Modules complete in this genome
  Phosphatidylethanolamine (PE) biosynthesis, PA => PS => PE (M00093)
